Organism: Utricularia gibba
Source: MapMan bin assignment (PLAZA 5.0)

Genes assigned to this bin (1):
- unitig_748.g6995

MapMan bin: Protein biosynthesis > ribosome biogenesis > small ribosomal subunit (SSU) > SSU processome > pre-40S ribosomal subunit nuclear assembly > UtpB module > assembly factor (TOZ)
Identifier: 17.1.3.2.1.3.4
Parent bin: Protein biosynthesis > ribosome biogenesis > small ribosomal subunit (SSU) > SSU processome > pre-40S ribosomal subunit nuclear assembly > UtpB module
